L-methionine biosynthesis via salvage pathway in Arboricoccus pini

Class: Amino-acid biosynthesis. Proteins placed by automatic annotation (unreviewed entries).

Other members. Genes: SAMN07250955_101409 (A0A212Q4P5)
